Protoheme biosynthesis in Tamaricihabitans halophyticus

Class: Porphyrin-containing compound metabolism. Proteins placed by automatic annotation (unreviewed entries).

Member: coproporphyrinogen III oxidase (coproporphyrin-forming) (EC 1.3.3.15). Genes: EV191_102457 (A0A4R2R771)
  coproporphyrinogen III + 3 O2 = coproporphyrin III + 3 H2O2 [RHEA:43436]
Member: coproporphyrin ferrochelatase (EC 4.99.1.9). Genes: cpfC (EV191_107118, A0A4R2QPH6)
  Fe-coproporphyrin III + 2 H(+) = coproporphyrin III + Fe(2+) [RHEA:49572]
